One subsystem of EMBL GEMs Paenibacillus harenae DSM 16969, a genome-scale metabolic model of Paenibacillus harenae DSM 16969: 6 reactions and 11 genes.
The model file names no subsystems; reactions are grouped by the subsystem or pathway that their identifiers have in BiGG, VMH, KEGG or MetaCyc, so a group may be only a fragment of its pathway.

- L-Glutamine + H2O => L-Glutamate + Ammonium in the periplasm. Glutaminase (EC 6.3.5.5), encoded by WP_028612178.1 or WP_084134400.1 or WP_084134759.1.
- ATP + L-Glutamate + Ammonium => ADP + L-Glutamine + H+ + Phosphate in the cytosol. Glutamine synthetase (EC 6.3.1.2), encoded by WP_028610644.1 or WP_029192138.1.
- L-Glutamine + H2O => L-Glutamate + Ammonium in the cytosol. Glutaminase (EC 6.3.5.5), encoded by WP_028612178.1.
- L-Glutamate + H2O + NAD+ => 2-Oxoglutarate + H+ + NADH + Ammonium in the cytosol. Glutamate dehydrogenase  NAD (EC 1.4.1.4), encoded by WP_028610503.1 or WP_028611994.1.
- L-Glutamate + H2O + NADP+ <=> 2-Oxoglutarate + H+ + NADPH + Ammonium in the cytosol. Glutamate dehydrogenase (NADP) (EC 1.4.1.4), encoded by WP_028611994.1.
- 2-Oxoglutarate + L-Glutamine + H+ + NADPH => 2 L-Glutamate + NADP+ in the cytosol. Glutamate synthase (NADPH) (EC 1.4.1.13), encoded by (WP_028610691.1 and WP_029192319.1) or (WP_028611409.1 and WP_036718468.1).

Genes: WP_028610644.1, WP_029192138.1, WP_028610503.1, WP_028611994.1, WP_028612178.1, WP_084134400.1, WP_084134759.1, WP_028610691.1, WP_029192319.1, WP_028611409.1, WP_036718468.1

Subsystem: Glutamate metabolism